Gut microbiome atlas model msp_0834: Biotin metabolism
Organism: unclassified Dialister (metagenomic species pangenome msp_0834)
6 reactions.
The model file names no subsystems; reactions are grouped by the subsystem or pathway that their identifiers have in BiGG, VMH, KEGG or MetaCyc, so a group may be only a fragment of its pathway.

reaction | equation | compartment | EC | gene rule | PMID
rxn00792: Biotin:CoA ligase (AMP-forming) | PPi + Biotinyl-5-AMP → ATP + H+ + BIOT | cytosol | 6.2.1.11, 6.3.4.9, 6.3.4.10, 6.3.4.11, 6.3.4.15 | - | -
rxn02277: 7,8-Diaminononanoate:carbon-dioxide cyclo-ligase | ATP + CO2 + 7-8-Diaminononanoate → ADP + Phosphate + 3 H+ + Dethiobiotin | cytosol | 6.3.3.3 | - | -
rxn02296: 6-Carboxyhyxanoate:CoA ligase (AMP-forming) | ATP + CoA + H+ + Pimelate → PPi + AMP + Pimeloyl-CoA | cytosol | 6.2.1.14 | - | -
rxn02297: 6-Carboxyhexanoyl-CoA:L-alanine C-carboxyhexanoyltransferase | L-Alanine + H+ + Pimeloyl-CoA → CoA + CO2 + 8-Amino-7-oxononanoate | cytosol | 2.3.1.47 | - | -
rxn02312: S-Adenosyl-L-methionine:8-amino-7-oxononanoate aminotransferase | 7-8-Diaminononanoate + S-Adenosyl-4-methylthio-2-oxobutanoate → S-Adenosyl-L-methionine + 8-Amino-7-oxononanoate | cytosol | 2.6.1.62 | - | -
rxn06864: Biotinyl-5'-AMP:apo-[carboxylase] ligase (AMP-forming) | Biotinyl-5-AMP + Apo-[carboxylase] → AMP + Holo-[carboxylase] | cytosol | 6.3.4.9, 6.3.4.10, 6.3.4.11, 6.3.4.15 | - | -